Organism: Legionella worsleiensis. Proteins placed by automatic annotation (unreviewed entries).

Sub-pathway: 4-methyl-5-(2-phosphoethyl)-thiazole from 5-(2-hydroxyethyl)-4-methylthiazole
Step 1 of 1: hydroxyethylthiazole kinase (EC 2.7.1.50). Genes: thiM (Lwor_2512, A0A0W1A3Q9)
  5-(2-hydroxyethyl)-4-methylthiazole + ATP = 4-methyl-5-(2-phosphooxyethyl)-thiazole + ADP + H(+) [RHEA:24212]

Sub-pathway: thiamine phosphate from 4-amino-2-methyl-5-diphosphomethylpyrimidine and 4-methyl-5-(2-phosphoethyl)-thiazole
Step 1 of 1: thiamine phosphate synthase (EC 2.5.1.3). Genes: thiDE (Lwor_2513, A0A0W1A3L9)
  4-methyl-5-(2-phosphooxyethyl)-thiazole + 4-amino-2-methyl-5-(diphosphooxymethyl)pyrimidine + H(+) = thiamine phosphate + diphosphate [RHEA:22328]
  2-(2-carboxy-4-methylthiazol-5-yl)ethyl phosphate + 4-amino-2-methyl-5-(diphosphooxymethyl)pyrimidine + 2 H(+) = thiamine phosphate + CO2 + diphosphate [RHEA:47848]
  2-[(2R,5Z)-2-carboxy-4-methylthiazol-5(2H)-ylidene]ethyl phosphate + 4-amino-2-methyl-5-(diphosphooxymethyl)pyrimidine + 2 H(+) = thiamine phosphate + CO2 + diphosphate [RHEA:47844]

Sub-pathway: thiamine diphosphate from thiamine phosphate
Step 1 of 1: thiamine-phosphate kinase (EC 2.7.4.16). Genes: thiL (Lwor_0063, A0A0W1ALC1)
  thiamine phosphate + ATP = thiamine diphosphate + ADP [RHEA:15913]

Not placed at a step:
Other members. Genes: thiD (Lwor_2511, A0A0W1A3Y2)

Pathway: thiamine diphosphate biosynthesis (cofactor biosynthesis) in Legionella worsleiensis.
